Hexose metabolism in Vibrio gazogenes DSM 21264 = NBRC 103151

Class: Carbohydrate metabolism. Proteins placed by automatic annotation (unreviewed entries).

Member: aldose 1-epimerase (EC 5.1.3.3). Genes: SAMN02745781_00658 (A0A1M4V925), SAMN02745781_02377 (A0A1M5BW50)
  alpha-D-glucose = beta-D-glucose [RHEA:10264]
